Starch and sucrose metabolism in Rhinopithecus bieti
Subsystem of 61621 (GEMsforTrophicLevels), a genome-scale metabolic model of Rhinopithecus bieti. It holds 38 reactions and 27 genes.

- H2O + 2 NAD+ + UDP-glucose => 3 H+ + 2 NADH + UDP-glucuronate in the cytosol. HMR_4122 (EC 1.1.1.22), encoded by UGDH. PMID 9737970, 9850599.
- H2O + trehalose => 2 glucose in the extracellular. HMR_4837 (EC 3.2.1.28), encoded by TREH or PGGHG. PMID 5125320, 8222277, 8773341, 9427547.
- UDP-glucose => H+ + UDP + glycogen in the cytosol. HMR_9727 (EC 2.4.1.11), encoded by PPP1R3B or GYS1 or GYS2 or PPP1R3C.
- H2O + maltodecaose => fructose + maltononaose in the cytosol. HMR_8568 (EC 3.2.1.1), encoded by LOC108522101 or LOC108521729.
- 2 H2O + maltononaose => 2 fructose + maltoheptaose in the cytosol. Alpha-Amylase (EC 3.2.1.1), encoded by LOC108522101 or LOC108521729.
- H2O + maltoheptaose => fructose + maltohexaose in the cytosol. Alpha-Amylase (EC 3.2.1.1), encoded by LOC108522101 or LOC108521729.
- H2O + maltohexaose => fructose + maltopentaose in the cytosol. Alpha-Amylase (EC 3.2.1.1), encoded by LOC108522101 or LOC108521729.
- H2O + maltopentaose => fructose + maltotetraose in the cytosol. Alpha-Amylase (EC 3.2.1.1), encoded by LOC108522101 or LOC108521729.
- H2O + maltotetraose => fructose + maltotriose in the cytosol. Alpha-Amylase (EC 3.2.1.1), encoded by LOC108522101 or LOC108521729.
- H2O + maltotriose => glucose + maltose in the cytosol. HMR_8591 (EC 3.2.1.20), encoded by MGAM or GANC.
- H2O + maltose => 2 fructose in the cytosol. Alpha-Amylase (EC 3.2.1.1), encoded by LOC108522101 or LOC108521729.
- H2O + maltose => 2 glucose in the cytosol. HMR_8587 (EC 3.2.1.20), encoded by MGAM or GANC.
- H2O + maltotriose => fructose + maltose in the cytosol. Alpha-Amylase (EC 3.2.1.1), encoded by LOC108522101 or LOC108521729.
- H2O + maltodecaose => glucose + maltononaose in the extracellular. HMR_8569 (EC 3.2.1.1), encoded by LOC108522101 or LOC108521729.
- 2 H2O + maltononaose => 2 glucose + maltoheptaose in the extracellular. Alpha-Amylase (EC 3.2.1.1), encoded by LOC108522101 or LOC108521729.
- H2O + maltoheptaose => glucose + maltohexaose in the extracellular. Alpha-Amylase (EC 3.2.1.1), encoded by LOC108522101 or LOC108521729.
- H2O + maltohexaose => glucose + maltopentaose in the extracellular. Alpha-Amylase (EC 3.2.1.1), encoded by LOC108522101 or LOC108521729.
- H2O + maltopentaose => glucose + maltotetraose in the extracellular. Alpha-Amylase (EC 3.2.1.1), encoded by LOC108522101 or LOC108521729.
- H2O + maltotetraose => glucose + maltotriose in the extracellular. Alpha-Amylase (EC 3.2.1.1), encoded by LOC108522101 or LOC108521729.
- H2O + maltotriose => glucose + maltose in the extracellular. HMR_8581 (EC 3.2.1.1), encoded by LOC108522101 or LOC108521729.
- H2O + maltose => 2 glucose in the extracellular. HMR_3989 (EC 3.2.1.20), encoded by GAA or CAPN3 or MGAM or GANC. PMID 1885588, 2141837, 3128290, 6362728, 7358666.
- H2O + maltotriose => glucose + maltose in the lysosome. HMR_8592 (EC 3.2.1.20), encoded by GAA.
- H2O + maltose => 2 glucose in the lysosome. HMR_8589 (EC 3.2.1.20), encoded by GAA.
- 8 H2O + starch structure 1 => 8 glucose + starch structure 2 in the extracellular. HMR_8583 (EC 3.2.1.3), encoded by MGAM.
- H2O + starch structure 2 => glucose + maltose in the extracellular. HMR_8584 (EC 3.2.1.10), encoded by SI.
- 8 H2O + glycogenin G4G7 => 8 glucose + Glycogen, Structure 4 (Glycogenin-1,6-{2[1,4-Glc], [1,4-Glc]}) in the extracellular. Alpha-Amylase, Extracellular (Glygn2 -> Glygn4) (EC 3.2.1.1), encoded by (SLC3A1 and SLC7A9) or LOC108522101 or SLC3A2.
- H2O + Glycogen, Structure 4 (Glycogenin-1,6-{2[1,4-Glc], [1,4-Glc]}) => glucose + Glycogen, Structure 5 (Glycogenin-2[1,4-Glc]) in the extracellular. Oligo-1, 6-Glucosidase (Glygn4 -> Glygn5), Extracellular (EC 3.2.1.10), encoded by SI.
- H2O + trehalose => 2 glucose in the cytosol. Alpha, Alpha-Trehalase (EC 3.2.1.28), encoded by TREH or PGGHG.
- H2O + UDP-glucose => 2 H+ + UMP + glucose-1-phosphate in the extracellular. UDPglucose Pyrophosphohydrolase (EC 3.6.1.45), encoded by ENPP3 or ENPP1. PMID 11579996, 11946484, 12429023, 12846830, 1315502, 2822037, 2848456, 3001038, 4403504, 7532398, 7860751, 8001561.
- glycogenin + 8 UDP-glucose => glycogenin G8 + 8 H+ + 8 UDP in the cytosol. HMR_5395 (EC 2.4.1.186), encoded by GYG2 or GYG1. PMID 12133002, 4475632, 5810070.
- glycogenin G8 + 3 UDP-glucose => glycogenin G11 + 3 H+ + 3 UDP in the cytosol. HMR_5396 (EC 2.4.1.11), encoded by GYS1 or GYS2 or GYG2 or GYG1. PMID 12133002, 4475632, 5810070.
- glycogenin G11 => glycogenin G4G7 in the cytosol. HMR_5397 (EC 2.4.1.18), encoded by GBE1. PMID 12133002, 4475632, 5810070.
- glycogenin G4G7 + 3 Pi => 3 glucose-1-phosphate + glycogenin G4G4 in the cytosol. HMR_5398 (EC 2.4.1.1), encoded by PYGM or PYGB or PYGL. PMID 12133002, 4475632, 5810070.
- 1,3-bisphospho-D-glycerate + glucose-1-phosphate => 3-phospho-D-glycerate + glucose-1,6-bisphosphate in the cytosol. 3-Phospho-D-Glyceroyl-Phosphate:Alpha-D-Glucose-1-Phosphate 6-Phosphotransferase (EC 2.7.1.106), encoded by PGM2L1.
- glycogenin G4G4 => glycogenin G7G1 in the cytosol. HMR_5399 (EC 2.4.1.25), encoded by AGL. PMID 12133002, 4475632, 5810070.
- glycogenin G7G1 + H2O => glucose + glycogenin G7 in the cytosol. HMR_5400 (EC 3.2.1.33), encoded by AGL. PMID 12133002, 4475632, 5810070.
- glycogenin G7 + 7 Pi => 7 glucose-1-phosphate + glycogenin in the cytosol. HMR_5401 (EC 2.4.1.1), encoded by PYGM or PYGB or PYGL. PMID 12133002, 4475632, 5810070.
- glycogenin G4G4 + H2O => glucose + glycogenin G7 in the cytosol. Glycogen Debranching Enzyme (EC 3.2.1.33), encoded by AGL. PMID 1374391.